Polyamine metabolism > putrescine biosynthesis > cytosolic pathway > ornithine decarboxylase
Gossypium hirsutum, MapMan bin assignment (PLAZA 5.0)

Identifier: 8.1.2.1
Parent bin: Polyamine metabolism > putrescine biosynthesis > cytosolic pathway

Genes assigned to this bin (4):
- Gohir.A11G254600
- Gohir.D11G264400
- Gohir.A11G254700
- Gohir.D11G264300
